Path2Models BMID000000142512: Chloroalkane and chloroalkene degradation
Organism: Cucumis sativus
5 reactions and 10 genes.
The model assigns no subsystems; reactions are grouped by the KEGG pathway of their KEGG reaction, so a group may be only a fragment of its pathway. Arrows are two-way because the pipeline did not curate directions.

reaction | equation | compartment | EC | gene rule | PMID
MNXR15972_i: trans-3-Chloro-2-propene-1-ol:NAD+ oxidoreductase | H(+) + NADH(2-) + trans-3-Chloroallyl aldehyde <-> 3-chloroprop-2-en-1-ol + NAD(+) | intracellular | 1.1.1.1 | LOC101208145 or LOC101209737 or LOC101210776 or LOC101211996 or 101231544 | -
MNXR15973_i: cis-3-chloro-2-propene-1-ol:NAD+ oxidoreductase | H(+) + NADH(2-) + cis-3-Chloroallyl aldehyde <-> cis-3-chloroprop-2-en-1-ol + NAD(+) | intracellular | 1.1.1.1 | LOC101208145 or LOC101209737 or LOC101210776 or LOC101211996 or 101231544 | -
MNXR16009_i: Chloroacetaldehyde:NAD+ oxidoreductase | 2 H(+) + NADH(2-) + chloroacetate <-> chloroacetaldehyde + H2O + NAD(+) | intracellular | 1.2.1.-, 1.2.1.3 | LOC101209430 or LOC101219329 or LOC101221321 or 101224178 or 101224400 | -
MNXR15975_i: R05237 | H2O + trans-3-Chloroallyl aldehyde <-> 2 H(+) + 3-chloroacrylate | intracellular | 1.2.1.3 | LOC101209430 or LOC101219329 or LOC101221321 or 101224178 or 101224400 | -
MNXR59811_i: R05238 | H2O + cis-3-Chloroallyl aldehyde <-> 2 H(+) + cis-3-Chloroacrylic acid | intracellular | 1.2.1.3 | LOC101209430 or LOC101219329 or LOC101221321 or 101224178 or 101224400 | -

Genes: LOC101208145, LOC101209737, LOC101210776, LOC101211996, 101231544, LOC101209430, LOC101219329, LOC101221321, 101224178, 101224400